Arginine and proline metabolism - Daphnia magna (water flea)
KEGG pathway dmk00330
Organism: Daphnia magna (water flea) (Eukaryotes > Animals > other Arthropods > Crustaceans)
Genes are placed on KEGG's reference pathway by orthology. The organism may not use every step.
Class: Metabolism > Amino acid metabolism

[Proline metabolism (module M00972, complete in this genome)]
Step 1: L-Ornithine <=> L-Glutamate 5-semialdehyde. L-Ornithine + 2-Oxoglutarate <=> L-Glutamate 5-semialdehyde + L-Glutamate (R00667, EC 2.6.1.13). Catalysed by ornithine--oxo-acid transaminase: Oat (116916708), 123468648.
Step 2: L-Glutamate 5-semialdehyde <=> (S)-1-Pyrroline-5-carboxylate. L-Glutamate 5-semialdehyde <=> (S)-1-Pyrroline-5-carboxylate + H2O (R03314). Non-enzymatic.
Step 3: (S)-1-Pyrroline-5-carboxylate <=> L-Proline. L-Proline + NAD+ <=> (S)-1-Pyrroline-5-carboxylate + NADH + H+ (R01248, EC 1.5.1.2). Catalysed by pyrroline-5-carboxylate reductase: 116920887, 116921595, 123466399. Alternatively: L-Proline + NADP+ <=> (S)-1-Pyrroline-5-carboxylate + NADPH + H+ (R01251, EC 1.5.1.2). Catalysed by pyrroline-5-carboxylate reductase: 116920887, 116921595, 123466399.
Step 4: L-Proline => (S)-1-Pyrroline-5-carboxylate. L-Proline + Quinone <=> (S)-1-Pyrroline-5-carboxylate + Hydroquinone (R01253, EC 1.5.5.2). Catalysed by proline dehydrogenase: slgA (116929696).

[Proline biosynthesis, glutamate => proline (module M00015, complete in this genome)]
Step 1: L-Glutamate => L-Glutamyl 5-phosphate. ATP + L-Glutamate <=> ADP + L-Glutamyl 5-phosphate (R00239, EC 2.7.2.11). Catalysed by delta-1-pyrroline-5-carboxylate synthetase: P5CS (116926292).
Step 2: L-Glutamyl 5-phosphate => L-Glutamate 5-semialdehyde. L-Glutamate 5-semialdehyde + Orthophosphate + NADP+ <=> L-Glutamyl 5-phosphate + NADPH + H+ (R03313, EC 1.2.1.41). Catalysed by delta-1-pyrroline-5-carboxylate synthetase: P5CS.
Step 3: L-Glutamate 5-semialdehyde <=> (S)-1-Pyrroline-5-carboxylate. L-Glutamate 5-semialdehyde <=> (S)-1-Pyrroline-5-carboxylate + H2O (R03314). Non-enzymatic.
Step 4: (S)-1-Pyrroline-5-carboxylate <=> L-Proline. Reaction R01251 (116920887, 116921595, 123466399), as in step 3 of module M00972.

[Polyamine biosynthesis, arginine => ornithine => putrescine (module M00134, complete in this genome)]
Step 1: L-Arginine => L-Ornithine. L-Arginine + H2O <=> L-Ornithine + Urea (R00551, EC 3.5.3.1). Catalysed by arginase: arg (116915910).
Step 2: L-Ornithine => Putrescine. L-Ornithine <=> Putrescine + CO2 (R00670, EC 4.1.1.17). Catalysed by ornithine decarboxylase: 116919235.

[GABA biosynthesis, eukaryotes, putrescine => GABA (module M00135, complete in this genome)]
Step 1: Putrescine => N-Acetylputrescine. Reaction R01156. No gene is listed for this step.
Step 2: N-Acetylputrescine => N4-Acetylaminobutanal. N-Acetylputrescine + H2O + Oxygen <=> N4-Acetylaminobutanal + Ammonia + Hydrogen peroxide (R04025, EC 1.4.3.4). Catalysed by monoamine oxidase: 116919623.
Step 3: N4-Acetylaminobutanal => 4-Acetamidobutanoate. N4-Acetylaminobutanal + NAD+ + H2O <=> 4-Acetamidobutanoate + NADH + H+ (R05050, EC 1.2.1.3). Catalysed by aldehyde dehydrogenase (NAD+): 116921253, Aldh (116922824), 116931188, 116932326, 116932752; aldehyde dehydrogenase family 9 member A1: 116918997; aldehyde dehydrogenase family 7 member A1: Aldh7A1 (116923820).
Step 4: 4-Acetamidobutanoate => 4-Aminobutanoate. Reaction R01987. No gene is listed for this step.

[Polyamine biosynthesis, arginine => agmatine => putrescine => spermidine (module M00133, partly present)]
Step 1: L-Arginine => Agmatine. Reaction R00566. No gene is listed for this step.
Step 2: Agmatine => Putrescine. Reaction R01157. No gene is listed for this step.
Step 3: New starting compound: S-Adenosyl-L-methionine => S-Adenosylmethioninamine. S-Adenosyl-L-methionine + H+ <=> S-Adenosylmethioninamine + CO2 (R00178, EC 4.1.1.50). Catalysed by S-adenosylmethionine decarboxylase: SamDC (116924846).
Step 4: S-Adenosylmethioninamine + Putrescine => Spermidine. S-Adenosylmethioninamine + Putrescine <=> 5'-Methylthioadenosine + Spermidine (R01920, EC 2.5.1.16). Catalysed by spermidine synthase: SpdS (116928026).

[Further reactions]
L-Glutamate 5-semialdehyde => L-Glutamate. L-Glutamate 5-semialdehyde + NADP+ + H2O <=> L-Glutamate + NADPH + H+ (R13148, EC 1.2.1.88). Catalysed by 1-pyrroline-5-carboxylate dehydrogenase: P5CDh1 (116918909).
L-Arginine => L-Arginine phosphate. ATP + L-Arginine <=> ADP + L-Arginine phosphate (R00554, EC 2.7.3.3). Catalysed by arginine kinase: Argk1 (116915864).
L-Arginine => N(omega)-Hydroxyarginine. L-Arginine + Oxygen + NADPH + H+ <=> N(omega)-Hydroxyarginine + NADP+ + H2O (R00558, EC 1.14.13.39). Catalysed by nitric-oxide synthase, brain: Nos (116928975); nitric-oxide synthase, inducible: 116926468.
N(omega)-Hydroxyarginine => Nitric oxide. NADPH + 2 N(omega)-Hydroxyarginine + 2 Oxygen + H+ <=> NADP+ + 2 Nitric oxide + 2 L-Citrulline + 2 H2O (R00111, EC 1.14.13.39). Catalysed by nitric-oxide synthase, brain: Nos; nitric-oxide synthase, inducible: 116926468.
4-Aminobutanoate => Homocarnosine. Homocarnosine + H2O <=> 4-Aminobutanoate + L-Histidine (R01992, EC 3.4.13.18). Catalysed by cytosolic nonspecific dipeptidase: 116923712, 123466513.
4-Aminobutyraldehyde => 4-Aminobutanoate. 4-Aminobutyraldehyde + NADP+ + H2O <=> 4-Aminobutanoate + NADPH + H+ (R01986, EC 1.2.1.3). Catalysed by aldehyde dehydrogenase (NAD+): 116921253, Aldh, 116931188, 116932326, 116932752; aldehyde dehydrogenase family 9 member A1: 116918997; aldehyde dehydrogenase family 7 member A1: Aldh7A1.
4-Aminobutyraldehyde => 4-Aminobutanoate. 4-Aminobutyraldehyde + NAD+ + H2O <=> 4-Aminobutanoate + NADH + H+ (R02549, EC 1.2.1.3). Catalysed by aldehyde dehydrogenase (NAD+): 116921253, Aldh, 116931188, 116932326, 116932752; aldehyde dehydrogenase family 9 member A1: 116918997; aldehyde dehydrogenase family 7 member A1: Aldh7A1.
Putrescine => N-Acetylputrescine. Acetyl-CoA + Putrescine <=> CoA + N-Acetylputrescine (R01154, EC 2.3.1.57). Catalysed by diamine N-acetyltransferase: 116922009, 116936432.
S-Adenosylmethioninamine + Spermidine => Spermine. S-Adenosylmethioninamine + Spermidine <=> 5'-Methylthioadenosine + Spermine (R02869, EC 2.5.1.22). Catalysed by spermine synthase: Sms (116921067).
Spermine => Spermidine. Spermine + Oxygen + H2O <=> Spermidine + 3-Aminopropanal + Hydrogen peroxide (R09076, EC 1.5.3.16). Catalysed by spermine oxidase: 116928123.
L-Glutamate 5-semialdehyde => L-Glutamate. L-Glutamate 5-semialdehyde + NAD+ + H2O <=> L-Glutamate + NADH + H+ (R00245, EC 1.2.1.88). Catalysed by 1-pyrroline-5-carboxylate dehydrogenase: P5CDh1.
(S)-1-Pyrroline-5-carboxylate => L-Glutamate. (S)-1-Pyrroline-5-carboxylate + NAD+ + 2 H2O <=> L-Glutamate + NADH + H+ (R00707, EC 1.2.1.88). Catalysed by 1-pyrroline-5-carboxylate dehydrogenase: P5CDh1.
L-Proline => Hydroxyproline. L-Proline + 2-Oxoglutarate + Oxygen <=> Hydroxyproline + Succinate + CO2 (R01252, EC 1.14.11.2). Catalysed by prolyl 4-hydroxylase: 116919107, 116924498, 116929963, 116930731, 116931530, 116931531, 116931532, 116931533, 116931534, 116932850.
Hydroxyproline => L-1-Pyrroline-3-hydroxy-5-carboxylate. Hydroxyproline + Quinone <=> L-1-Pyrroline-3-hydroxy-5-carboxylate + Hydroquinone (R03295, EC 1.5.5.3). Catalysed by hydroxyproline dehydrogenase: 116931073.
L-1-Pyrroline-3-hydroxy-5-carboxylate => Hydroxyproline. Hydroxyproline + NAD+ <=> L-1-Pyrroline-3-hydroxy-5-carboxylate + NADH + H+ (R03291, EC 1.5.1.2). Catalysed by pyrroline-5-carboxylate reductase: 116920887, 116921595, 123466399.
L-1-Pyrroline-3-hydroxy-5-carboxylate => Hydroxyproline. Hydroxyproline + NADP+ <=> L-1-Pyrroline-3-hydroxy-5-carboxylate + NADPH + H+ (R03293, EC 1.5.1.2). Catalysed by pyrroline-5-carboxylate reductase: 116920887, 116921595, 123466399.
L-4-Hydroxyglutamate semialdehyde => L-erythro-4-Hydroxyglutamate. L-erythro-4-Hydroxyglutamate + NADH + H+ <=> L-4-Hydroxyglutamate semialdehyde + NAD+ + H2O (R05051, EC 1.2.1.88). Catalysed by 1-pyrroline-5-carboxylate dehydrogenase: P5CDh1.
L-erythro-4-Hydroxyglutamate => (4R)-4-Hydroxy-2-oxoglutarate. L-erythro-4-Hydroxyglutamate + 2-Oxoglutarate <=> (4R)-4-Hydroxy-2-oxoglutarate + L-Glutamate (R05052, EC 2.6.1.1). Catalysed by aspartate aminotransferase, cytoplasmic: Got1 (116922889); aspartate aminotransferase, mitochondrial: Got2 (116921541).
(4R)-4-Hydroxy-2-oxoglutarate => Glyoxylate + Pyruvate. (4R)-4-Hydroxy-2-oxoglutarate <=> Pyruvate + Glyoxylate (R00471, EC 4.1.3.16). Catalysed by 4-hydroxy-2-oxoglutarate aldolase: 116921690.
L-1-Pyrroline-3-hydroxy-5-carboxylate => L-erythro-4-Hydroxyglutamate. L-1-Pyrroline-3-hydroxy-5-carboxylate + NAD+ + 2 H2O <=> L-erythro-4-Hydroxyglutamate + NADH + H+ (R04444, EC 1.2.1.88). Catalysed by 1-pyrroline-5-carboxylate dehydrogenase: P5CDh1.
L-1-Pyrroline-3-hydroxy-5-carboxylate => L-erythro-4-Hydroxyglutamate. L-1-Pyrroline-3-hydroxy-5-carboxylate + NADP+ + 2 H2O <=> L-erythro-4-Hydroxyglutamate + NADPH + H+ (R04445, EC 1.2.1.88). Catalysed by 1-pyrroline-5-carboxylate dehydrogenase: P5CDh1.
D-Proline => 1-Pyrroline-2-carboxylate. D-Proline + Oxygen <=> 1-Pyrroline-2-carboxylate + Hydrogen peroxide (R02894, EC 1.4.3.3). Catalysed by D-amino-acid oxidase: Daao2 (116929004).
Peptide => L-Proline. Peptide + H2O <=> L-Proline + Peptide (R00135, EC 3.4.11.5). Catalysed by cytosol aminopeptidase: 116931224.

[Modules complete in this genome]
Polyamine biosynthesis, arginine => ornithine => putrescine (M00134)
GABA biosynthesis, eukaryotes, putrescine => GABA (M00135)
Proline biosynthesis, glutamate => proline (M00015)
Proline degradation, proline => glutamate (M00970)
Proline metabolism (M00972)
